# Nucleotide excision repair - Mycolicibacterium tokaiense
KEGG pathway mty03420
Organism: Mycolicibacterium tokaiense (Prokaryotes > Bacteria > Actinomycetota > Mycolicibacterium)
Genes are placed on KEGG's reference pathway by orthology. The organism may not use every step.
Class: Genetic Information Processing > Replication and repair

Genes:
  mfd (MTOK_06750): transcription-repair-coupling factor [K03723; EC 5.6.2.4]
  uvrA_1 (MTOK_52120): UvrABC system protein A [K03701]
  uvrA_2 (MTOK_54320): excinuclease ABC subunit A [K03701]
  uvrB (MTOK_52270): UvrABC system protein B [K03702]
  uvrC (MTOK_44140): UvrABC system protein C [K03703]
  pcrA (MTOK_27810): DNA helicase [K03657; EC 5.6.2.4]
  MTOK_35950: ATP-dependent DNA helicase [K03657; EC 5.6.2.4]
  MTOK_36000: DNA helicase [K03657; EC 5.6.2.4]
  MTOK_52330: DNA polymerase I [K02335; EC 2.7.7.7]
  ligA (MTOK_39230): DNA ligase A [K01972; EC 6.5.1.2]
  MTOK_25810: helicase [K10843; EC 5.6.2.4]
